A KEGG organism pathway
Organism: Ovis aries (sheep) (Eukaryotes > Animals > Mammals > Artiodactyla) (part 1 of 2)
Genes are placed on KEGG's reference pathway by orthology. The organism may not use every step.

Reaction sequence 1:
1. Pregnenolone => 17alpha-Hydroxypregnenolone. Pregnenolone + [Reduced NADPH---hemoprotein reductase] + Oxygen <=> 17alpha-Hydroxypregnenolone + [Oxidized NADPH---hemoprotein reductase] + H2O (R03783, EC 1.14.14.19). Catalysed by steroid 17alpha-monooxygenase / 17alpha-hydroxyprogesterone deacetylase: CYP17 (105601846), CYP17A1 (493968).
2. 17alpha-Hydroxypregnenolone <=> 17alpha-Hydroxyprogesterone. 17alpha-Hydroxypregnenolone + NAD+ <=> 17alpha-Hydroxyprogesterone + NADH + H+ (R03327, EC 1.1.1.145, 5.3.3.1). Catalysed by 3beta-hydroxy-Delta5-steroid dehydrogenase / steroid Delta-isomerase: HSD3B1 (100190978).
3. 17alpha-Hydroxyprogesterone => 5alpha-Pregnan-17alpha-ol-3,20-dione. 5alpha-Pregnan-17alpha-ol-3,20-dione + NADP+ <=> 17alpha-Hydroxyprogesterone + NADPH + H+ (R13215, EC 1.3.1.22). Catalysed by 3-oxo-5-alpha-steroid 4-dehydrogenase 1: SRD5A1 (100642181).
4. 5alpha-Pregnan-17alpha-ol-3,20-dione => 5alpha-Pregnane-3alpha,17alpha-diol-20-one. 5alpha-Pregnan-17alpha-ol-3,20-dione + NADH + H+ <=> 5alpha-Pregnane-3alpha,17alpha-diol-20-one + NAD+ (R13216, EC 1.1.1.239). Catalysed by 17beta-estradiol 17-dehydrogenase / all-trans-retinol dehydrogenase (NAD+) / 3alpha(17beta)-hydroxysteroid dehydrogenase (NAD+): 101105400.
5. 5alpha-Pregnane-3alpha,17alpha-diol-20-one => Androsterone. 5alpha-Pregnane-3alpha,17alpha-diol-20-one + [Reduced NADPH---hemoprotein reductase] + Oxygen <=> Androsterone + Acetate + [Oxidized NADPH---hemoprotein reductase] + H2O (R13218, EC 1.14.14.32). Catalysed by steroid 17alpha-monooxygenase / 17alpha-hydroxyprogesterone deacetylase: CYP17, CYP17A1.
6. Androsterone => Androstan-3alpha,17beta-diol. Androstan-3alpha,17beta-diol + NAD+ <=> Androsterone + NADH + H+ (R13039, EC 1.1.1.51, 1.1.1.-). Catalysed by aldo-keto reductase family 1 member C3: 101107119, 101107541, 101109111, 101109377, 101110434, 101110693, 105614315, 106990122, 114108656; hydroxysteroid 17beta dehydrogenase 11: HSD17B11 (101122787). Alternatively: Androsterone + NADPH + H+ <=> Androstan-3alpha,17beta-diol + NADP+ (R13219, EC 1.1.1.51, 1.1.1.64). Catalysed by aldo-keto reductase family 1 member C3: 101107119, 101107541, 101109111, 101109377, 101110434, 101110693, 105614315, 106990122, 114108656; testosterone 17beta-dehydrogenase (NADP+): HSD17B3 (101111157).
7. Androstan-3alpha,17beta-diol <=> Dihydrotestosterone. Androstan-3alpha,17beta-diol + NAD+ <=> Dihydrotestosterone + NADH + H+ (R04330, EC 1.1.1.239, 1.1.1.-). Catalysed by 17beta-estradiol 17-dehydrogenase / all-trans-retinol dehydrogenase (NAD+) / 3alpha(17beta)-hydroxysteroid dehydrogenase (NAD+): 101105400; 11-cis-retinol dehydrogenase / 3alpha-hydroxysteroid dehydrogenase: RDH5 (101115199); retinol dehydrogenase / 3alpha-hydroxysteroid dehydrogenase: DHRS9 (101120807).

Reaction sequence 2:
1. Cholesterol => 20alpha-Hydroxycholesterol. Cholesterol + Oxygen + 2 H+ + 2 Reduced adrenal ferredoxin <=> 20alpha-Hydroxycholesterol + H2O + 2 Oxidized adrenal ferredoxin (R01454, EC 1.14.15.6). Catalysed by cholesterol monooxygenase (side-chain-cleaving): CYP11A1 (100048994).
2. 20alpha-Hydroxycholesterol => 20alpha,22beta-Dihydroxycholesterol. 20alpha-Hydroxycholesterol + Oxygen + 2 Reduced adrenal ferredoxin + 2 H+ <=> 20alpha,22beta-Dihydroxycholesterol + H2O + 2 Oxidized adrenal ferredoxin (R04854, EC 1.14.15.6). Catalysed by cholesterol monooxygenase (side-chain-cleaving): CYP11A1.
3. From the substrate of step 1: Cholesterol => 22(R)-Hydroxycholesterol. Cholesterol + Oxygen + 2 Reduced adrenal ferredoxin + 2 H+ <=> 22(R)-Hydroxycholesterol + H2O + 2 Oxidized adrenal ferredoxin (R02723, EC 1.14.15.6). Catalysed by cholesterol monooxygenase (side-chain-cleaving): CYP11A1.
4. 22(R)-Hydroxycholesterol => 20alpha,22beta-Dihydroxycholesterol. 22(R)-Hydroxycholesterol + Oxygen + 2 Reduced adrenal ferredoxin + 2 H+ <=> 20alpha,22beta-Dihydroxycholesterol + H2O + 2 Oxidized adrenal ferredoxin (R04855, EC 1.14.15.6). Catalysed by cholesterol monooxygenase (side-chain-cleaving): CYP11A1.
5. 20alpha,22beta-Dihydroxycholesterol => Pregnenolone. 20alpha,22beta-Dihydroxycholesterol + Oxygen + 2 Reduced adrenal ferredoxin + 2 H+ <=> 4-Methylpentanal + Pregnenolone + 2 H2O + 2 Oxidized adrenal ferredoxin (R03933, EC 1.14.15.6). Catalysed by cholesterol monooxygenase (side-chain-cleaving): CYP11A1.
6. Pregnenolone <=> Progesterone. Pregnenolone + NAD+ <=> Progesterone + NADH + H+ (R02216, EC 1.1.1.145, 5.3.3.1). Catalysed by 3beta-hydroxy-Delta5-steroid dehydrogenase / steroid Delta-isomerase: HSD3B1.

Reaction sequence 3:
1. Pregnenolone => 17alpha-Hydroxypregnenolone. Reaction R03783 (CYP17, CYP17A1), as in step 1 of reaction sequence 1.
2. 17alpha-Hydroxypregnenolone => Dehydroepiandrosterone. 17alpha-Hydroxypregnenolone + [Reduced NADPH---hemoprotein reductase] + Oxygen <=> Dehydroepiandrosterone + Acetate + [Oxidized NADPH---hemoprotein reductase] + H2O (R08517, EC 1.14.14.32). Catalysed by steroid 17alpha-monooxygenase / 17alpha-hydroxyprogesterone deacetylase: CYP17, CYP17A1.
3. Dehydroepiandrosterone => Androstenedione. Dehydroepiandrosterone + NAD+ <=> Androstenedione + NADH + H+ (R01837, EC 1.1.1.145, 5.3.3.1). Catalysed by 3beta-hydroxy-Delta5-steroid dehydrogenase / steroid Delta-isomerase: HSD3B1.
4. Androstenedione => 19-Hydroxyandrost-4-ene-3,17-dione. Androstenedione + [Reduced NADPH---hemoprotein reductase] + Oxygen <=> 19-Hydroxyandrost-4-ene-3,17-dione + [Oxidized NADPH---hemoprotein reductase] + H2O (R01840, EC 1.14.14.14). Catalysed by aromatase: CYP19 (100144423).
5. 19-Hydroxyandrost-4-ene-3,17-dione => 19-Oxoandrost-4-ene-3,17-dione. 19-Hydroxyandrost-4-ene-3,17-dione + [Reduced NADPH---hemoprotein reductase] + Oxygen <=> 19-Oxoandrost-4-ene-3,17-dione + [Oxidized NADPH---hemoprotein reductase] + 2 H2O (R04759, EC 1.14.14.14). Catalysed by aromatase: CYP19.
6. 19-Oxoandrost-4-ene-3,17-dione => Estrone. 19-Oxoandrost-4-ene-3,17-dione + Oxygen + [Reduced NADPH---hemoprotein reductase] <=> Estrone + Formate + [Oxidized NADPH---hemoprotein reductase] + H2O (R02351, EC 1.14.14.14). Catalysed by aromatase: CYP19.

Reaction sequence 4:
1. Pregnenolone => 17alpha-Hydroxypregnenolone. Reaction R03783 (CYP17, CYP17A1), as in step 1 of reaction sequence 1.
2. 17alpha-Hydroxypregnenolone => Dehydroepiandrosterone. Reaction R08517 (CYP17, CYP17A1), as in step 2 of reaction sequence 3.
3. Dehydroepiandrosterone => Androstenedione. Reaction R01837 (HSD3B1), as in step 3 of reaction sequence 3.
4. Androstenedione <=> Testosterone. Testosterone + NAD+ <=> Androstenedione + NADH + H+ (R01836, EC 1.1.1.239, 1.1.1.51). Catalysed by aldo-keto reductase family 1 member C3: 101107119, 101107541, 101109111, 101109377, 101110434, 101110693, 105614315, 106990122, 114108656; 17beta-estradiol 17-dehydrogenase / 3alpha(17beta)-hydroxysteroid dehydrogenase (NAD+): HSD17B2 (100913161); 17beta-estradiol 17-dehydrogenase / all-trans-retinol dehydrogenase (NAD+) / 3alpha(17beta)-hydroxysteroid dehydrogenase (NAD+): 101105400; 17beta-estradiol 17-dehydrogenase / 3alpha(17beta)-hydroxysteroid dehydrogenase (NAD+) / 3-oxoacyl-[acyl-carrier protein] reductase alpha subunit: HSD17B8 (101116612). Alternatively: Testosterone + NADP+ <=> Androstenedione + NADPH + H+ (R01838, EC 1.1.1.51, 1.1.1.64). Catalysed by aldo-keto reductase family 1 member C3: 101107119, 101107541, 101109111, 101109377, 101110434, 101110693, 105614315, 106990122, 114108656; testosterone 17beta-dehydrogenase (NADP+): HSD17B3.
5. Testosterone => Dihydrotestosterone. Dihydrotestosterone + NADP+ <=> Testosterone + NADPH + H+ (R02497, EC 1.3.1.22). Catalysed by 3-oxo-5-alpha-steroid 4-dehydrogenase 1: SRD5A1; 3-oxo-5-alpha-steroid 4-dehydrogenase 2: SRD5A2 (100820756); 3-oxo-5-alpha-steroid 4-dehydrogenase 3 / polyprenol reductase: SRD5A3 (101106772).

Reaction sequence 5:
1. Progesterone => 17alpha-Hydroxyprogesterone. Progesterone + [Reduced NADPH---hemoprotein reductase] + Oxygen <=> 17alpha-Hydroxyprogesterone + [Oxidized NADPH---hemoprotein reductase] + H2O (R02211, EC 1.14.14.19). Catalysed by steroid 17alpha-monooxygenase / 17alpha-hydroxyprogesterone deacetylase: CYP17, CYP17A1.
2. 17alpha-Hydroxyprogesterone => 11-Deoxycortisol. 17alpha-Hydroxyprogesterone + [Reduced NADPH---hemoprotein reductase] + Oxygen <=> 11-Deoxycortisol + [Oxidized NADPH---hemoprotein reductase] + H2O (R03326, EC 1.14.14.16). Catalysed by steroid 21-monooxygenase: 105612707, 114108679.
3. 11-Deoxycortisol => Cortisol. 11-Deoxycortisol + 2 Reduced ferredoxin + Oxygen + 2 H+ <=> Cortisol + 2 Oxidized ferredoxin + H2O (R02843, EC 1.14.15.4). Catalysed by steroid 11beta-monooxygenase: 101102377, CYP11B1 (767576).
4. Cortisol => Cortisone. Cortisol + NAD+ <=> Cortisone + NADH + H+ (R02834, EC 1.1.1.-). Catalysed by corticosteroid 11-beta-dehydrogenase isozyme 2: HSD11B2 (443530). Alternatively: Cortisol + NADP+ <=> Cortisone + NADPH + H+ (R02836, EC 1.1.1.146). Catalysed by corticosteroid 11-beta-dehydrogenase isozyme 1: HSD11B1L (101109443), HSD11B1 (443409).

Reaction sequence 6 (genes listed for only part of it):
1. Progesterone => 11-Deoxycorticosterone. Progesterone + [Reduced NADPH---hemoprotein reductase] + Oxygen <=> 11-Deoxycorticosterone + [Oxidized NADPH---hemoprotein reductase] + H2O (R02213, EC 1.14.14.16). Catalysed by steroid 21-monooxygenase: 105612707, 114108679.
2. 11-Deoxycorticosterone => Corticosterone. 11-Deoxycorticosterone + 2 Reduced ferredoxin + Oxygen + 2 H+ <=> Corticosterone + 2 Oxidized ferredoxin + H2O (R03851, EC 1.14.15.4). Catalysed by steroid 11beta-monooxygenase: 101102377, CYP11B1.
3. Corticosterone => 18-Hydroxycorticosterone. Reaction R03262. No gene is listed for this step.
4. 18-Hydroxycorticosterone => Aldosterone. Reaction R03263. No gene is listed for this step.

Further reactions:
Pregnenolone => 21-Hydroxypregnenolone. Pregnenolone + [Reduced NADPH---hemoprotein reductase] + Oxygen <=> 21-Hydroxypregnenolone + [Oxidized NADPH---hemoprotein reductase] + H2O (R03784, EC 1.14.14.16). Catalysed by steroid 21-monooxygenase: 105612707, 114108679.
21-Hydroxypregnenolone => 11-Deoxycorticosterone. 21-Hydroxypregnenolone + NAD+ <=> 11-Deoxycorticosterone + NADH + H+ (R04163, EC 1.1.1.145, 5.3.3.1). Catalysed by 3beta-hydroxy-Delta5-steroid dehydrogenase / steroid Delta-isomerase: HSD3B1.
11-Deoxycorticosterone => 5alpha-Dihydrodeoxycorticosterone. 11-Deoxycorticosterone + NADPH + H+ <=> 5alpha-Dihydrodeoxycorticosterone + NADP+ (R08954, EC 1.3.1.22). Catalysed by 3-oxo-5-alpha-steroid 4-dehydrogenase 1: SRD5A1; 3-oxo-5-alpha-steroid 4-dehydrogenase 2: SRD5A2; 3-oxo-5-alpha-steroid 4-dehydrogenase 3 / polyprenol reductase: SRD5A3.
5alpha-Dihydrodeoxycorticosterone => Allotetrahydrodeoxycorticosterone. 5alpha-Dihydrodeoxycorticosterone + NADPH + H+ <=> Allotetrahydrodeoxycorticosterone + NADP+ (R08955, EC 1.1.1.213). Catalysed by aldo-keto reductase family 1 member C3: 101107119, 101107541, 101109111, 101109377, 101110434, 101110693, 105614315, 106990122, 114108656.
Pregnenolone => 3beta-Hydroxypregn-5-en-20-one sulfate. Pregnenolone + Sulfate <=> 3beta-Hydroxypregn-5-en-20-one sulfate + H2O (R08942, EC 3.1.6.2). Catalysed by steryl-sulfatase: 101118590.
Pregnenolone => 7alpha-Hydroxypregnenolone. Pregnenolone + NADPH + H+ + Oxygen <=> 7alpha-Hydroxypregnenolone + NADP+ + H2O (R08943, EC 1.14.14.29). Catalysed by 25/26-hydroxycholesterol 7alpha-hydroxylase: 101119648.
Pregnenolone => 3beta-Hydroxypregn-5-en-20-one sulfate. Pregnenolone + 3'-Phosphoadenylyl sulfate <=> 3beta-Hydroxypregn-5-en-20-one sulfate + Adenosine 3',5'-bisphosphate (R08978, EC 2.8.2.2). Catalysed by alcohol sulfotransferase: SULT2B1 (101122543).
17alpha-Hydroxypregnenolone => 17alpha,21-Dihydroxypregnenolone. 17alpha-Hydroxypregnenolone + [Reduced NADPH---hemoprotein reductase] + Oxygen <=> 17alpha,21-Dihydroxypregnenolone + [Oxidized NADPH---hemoprotein reductase] + H2O (R04675, EC 1.14.14.16). Catalysed by steroid 21-monooxygenase: 105612707, 114108679.
17alpha,21-Dihydroxypregnenolone => 11-Deoxycortisol. 11-Deoxycortisol + H+ + NADH <=> 17alpha,21-Dihydroxypregnenolone + NAD+ (R04849, EC 1.1.1.145, 5.3.3.1). Catalysed by 3beta-hydroxy-Delta5-steroid dehydrogenase / steroid Delta-isomerase: HSD3B1.
17alpha,21-Dihydroxypregnenolone => 11beta,17alpha,21-Trihydroxypregnenolone. 17alpha,21-Dihydroxypregnenolone + 2 Reduced ferredoxin + Oxygen + 2 H+ <=> 11beta,17alpha,21-Trihydroxypregnenolone + 2 Oxidized ferredoxin + H2O (R04850, EC 1.14.15.4). Catalysed by steroid 11beta-monooxygenase: 101102377, CYP11B1.
11beta,17alpha,21-Trihydroxypregnenolone => Cortisol. Cortisol + H+ + NADH <=> 11beta,17alpha,21-Trihydroxypregnenolone + NAD+ (R02840, EC 1.1.1.145, 5.3.3.1). Catalysed by 3beta-hydroxy-Delta5-steroid dehydrogenase / steroid Delta-isomerase: HSD3B1.
Cortisol => Dihydrocortisol. Dihydrocortisol + NADP+ <=> Cortisol + NADPH + H+ (R02841, EC 1.3.1.3). Catalysed by 3-oxo-5-beta-steroid 4-dehydrogenase: AKR1D1 (101103641).
11beta-Hydroxyandrost-4-ene-3,17-dione => Adrenosterone. 11beta-Hydroxyandrost-4-ene-3,17-dione + NADP+ <=> Adrenosterone + NADPH + H+ (R04758, EC 1.1.1.146). Catalysed by corticosteroid 11-beta-dehydrogenase isozyme 1: HSD11B1L, HSD11B1.
11beta-Hydroxyandrost-4-ene-3,17-dione => 11beta,17beta-Dihydroxy-4-androsten-3-one. 11beta,17beta-Dihydroxy-4-androsten-3-one + NAD+ <=> 11beta-Hydroxyandrost-4-ene-3,17-dione + NADH + H+ (R08945, EC 1.1.1.62). Catalysed by 17beta-estradiol 17-dehydrogenase: HSD17B1 (101110778); 17beta-estradiol 17-dehydrogenase / very-long-chain 3-oxoacyl-CoA reductase: HSD17B12 (101110086), 101112590; 17beta-estradiol 17-dehydrogenase / 3alpha(17beta)-hydroxysteroid dehydrogenase (NAD+): HSD17B2; 17beta-estradiol 17-dehydrogenase / all-trans-retinol dehydrogenase (NAD+) / 3alpha(17beta)-hydroxysteroid dehydrogenase (NAD+): 101105400; 17beta-estradiol 17-dehydrogenase / 3alpha(17beta)-hydroxysteroid dehydrogenase (NAD+) / 3-oxoacyl-[acyl-carrier protein] reductase alpha subunit: HSD17B8; 17beta-estradiol 17-dehydrogenase / 3beta-hydroxysteroid 3-dehydrogenase: HSD17B7 (101110013).
11beta-Hydroxyandrost-4-ene-3,17-dione => 11beta,17beta-Dihydroxy-4-androsten-3-one. 11beta,17beta-Dihydroxy-4-androsten-3-one + NADP+ <=> 11beta-Hydroxyandrost-4-ene-3,17-dione + NADPH + H+ (R08980, EC 1.1.1.62). Catalysed by 17beta-estradiol 17-dehydrogenase: HSD17B1; 17beta-estradiol 17-dehydrogenase / very-long-chain 3-oxoacyl-CoA reductase: HSD17B12, 101112590; 17beta-estradiol 17-dehydrogenase / 3alpha(17beta)-hydroxysteroid dehydrogenase (NAD+): HSD17B2; 17beta-estradiol 17-dehydrogenase / all-trans-retinol dehydrogenase (NAD+) / 3alpha(17beta)-hydroxysteroid dehydrogenase (NAD+): 101105400; 17beta-estradiol 17-dehydrogenase / 3alpha(17beta)-hydroxysteroid dehydrogenase (NAD+) / 3-oxoacyl-[acyl-carrier protein] reductase alpha subunit: HSD17B8; 17beta-estradiol 17-dehydrogenase / 3beta-hydroxysteroid 3-dehydrogenase: HSD17B7.
17alpha-Hydroxyprogesterone => 21-Deoxycortisol. 17alpha-Hydroxyprogesterone + 2 Reduced ferredoxin + Oxygen + 2 H+ <=> 21-Deoxycortisol + 2 Oxidized ferredoxin + H2O (R03329, EC 1.14.15.4). Catalysed by steroid 11beta-monooxygenase: 101102377, CYP11B1.
21-Deoxycortisol => Cortisol. 21-Deoxycortisol + [Reduced NADPH---hemoprotein reductase] + Oxygen <=> Cortisol + [Oxidized NADPH---hemoprotein reductase] + H2O (R02838, EC 1.14.14.16). Catalysed by steroid 21-monooxygenase: 105612707, 114108679.
21-Deoxycortisol => 11beta-Hydroxyandrost-4-ene-3,17-dione. 21-Deoxycortisol + [Reduced NADPH---hemoprotein reductase] + Oxygen <=> 11beta-Hydroxyandrost-4-ene-3,17-dione + Acetate + [Oxidized NADPH---hemoprotein reductase] + H2O (R13460, EC 1.14.14.32). Catalysed by steroid 17alpha-monooxygenase / 17alpha-hydroxyprogesterone deacetylase: CYP17, CYP17A1.
17alpha-Hydroxyprogesterone => Androstenedione. 17alpha-Hydroxyprogesterone + [Reduced NADPH---hemoprotein reductase] + Oxygen <=> Androstenedione + Acetate + [Oxidized NADPH---hemoprotein reductase] + H2O (R08518, EC 1.14.14.32). Catalysed by steroid 17alpha-monooxygenase / 17alpha-hydroxyprogesterone deacetylase: CYP17, CYP17A1.
Androstenedione => 5beta-Androstane-3,17-dione. 5beta-Androstane-3,17-dione + NADP+ <=> H+ + NADPH + Androstenedione (R01835, EC 1.3.1.3). Catalysed by 3-oxo-5-beta-steroid 4-dehydrogenase: AKR1D1.
Etiocholanolone => Etiocholan-3alpha-ol-17-one 3-glucuronide. Etiocholanolone + UDP-glucuronate <=> Etiocholan-3alpha-ol-17-one 3-glucuronide + UDP (R04352, EC 2.4.1.17). Catalysed by glucuronosyltransferase: UGT1A6 (100534643), UGT1A1 (100534644), UGT1A3 (100534645), UGT1A4 (100534646), UGT2B7 (100534650), 101116729, 101117163, 101117764, 101118189, 101118447, 101119393, 101119640, 101122788, 101123042, 114112219, 114115345, 121816013, UGT1A9 (442993).
Androstenedione => 11beta-Hydroxyandrost-4-ene-3,17-dione. 2 Reduced adrenal ferredoxin + Androstenedione + Oxygen + 2 H+ <=> 11beta-Hydroxyandrost-4-ene-3,17-dione + 2 Oxidized adrenal ferredoxin + H2O (R02725, EC 1.14.15.4). Catalysed by steroid 11beta-monooxygenase: 101102377, CYP11B1.
Androstenedione => 5alpha-Androstane-3,17-dione. 5alpha-Androstane-3,17-dione + NADP+ <=> Androstenedione + NADPH + H+ (R10242, EC 1.3.1.22). Catalysed by 3-oxo-5-alpha-steroid 4-dehydrogenase 1: SRD5A1; 3-oxo-5-alpha-steroid 4-dehydrogenase 2: SRD5A2; 3-oxo-5-alpha-steroid 4-dehydrogenase 3 / polyprenol reductase: SRD5A3.
5alpha-Androstane-3,17-dione => Androsterone. Androsterone + NAD+ <=> 5alpha-Androstane-3,17-dione + NADH + H+ (R02476, EC 1.1.1.239, 1.1.1.-). Catalysed by 17beta-estradiol 17-dehydrogenase / all-trans-retinol dehydrogenase (NAD+) / 3alpha(17beta)-hydroxysteroid dehydrogenase (NAD+): 101105400; 11-cis-retinol dehydrogenase / 3alpha-hydroxysteroid dehydrogenase: RDH5; retinol dehydrogenase / 3alpha-hydroxysteroid dehydrogenase: DHRS9.
Androsterone => Androsterone glucuronide. Androsterone + UDP-glucuronate <=> Androsterone glucuronide + UDP (R02478, EC 2.4.1.17). Catalysed by glucuronosyltransferase: UGT1A6, UGT1A1, UGT1A3, UGT1A4, UGT2B7, 101116729, 101117163, 101117764, 101118189, 101118447, 101119393, 101119640, 101122788, 101123042, 114112219, 114115345, 121816013, UGT1A9.
5alpha-Androstane-3,17-dione => Dihydrotestosterone. 5alpha-Androstane-3,17-dione + NADPH + H+ <=> Dihydrotestosterone + NADP+ (R13220, EC 1.1.1.51, 1.1.1.64). Catalysed by aldo-keto reductase family 1 member C3: 101107119, 101107541, 101109111, 101109377, 101110434, 101110693, 105614315, 106990122, 114108656; testosterone 17beta-dehydrogenase (NADP+): HSD17B3.
5alpha-Androstane-3,17-dione => Dihydrotestosterone. 5alpha-Androstane-3,17-dione + NADH + H+ <=> Dihydrotestosterone + NAD+ (R13221, EC 1.1.1.51). Catalysed by aldo-keto reductase family 1 member C3: 101107119, 101107541, 101109111, 101109377, 101110434, 101110693, 105614315, 106990122, 114108656.
Cholesterol => Cholesterol sulfate. Cholesterol + Sulfate <=> Cholesterol sulfate + H2O (R08941, EC 3.1.6.2). Catalysed by steryl-sulfatase: 101118590.
Cholesterol => Cholesterol sulfate. Cholesterol + 3'-Phosphoadenylyl sulfate <=> Cholesterol sulfate + Adenosine 3',5'-bisphosphate (R08977, EC 2.8.2.2). Catalysed by alcohol sulfotransferase: SULT2B1.

The pathway described above: Steroid hormone biosynthesis - Ovis aries (sheep)
KEGG pathway oas00140
Class: Metabolism > Lipid metabolism

Steroid hormones derived from cholesterol are a class of biologically active compounds in vertebrates. The cholesterol side-chain cleavage enzyme CYP11A1 catalyzes conversion of cholesterol, a C27 compound, to the first C21 steroid, pregnenolone, which is converted by a bifunctional enzyme complex to the gestagen hormone, progesterone. Pregnenolone and progesterone are the starting materials for the three groups of steroids: C21 steroids of glucocorticoids and mineralocorticoids, C19 steroids of androgens, and C18 steroids of estrogens. (i) Progesterone is converted by hydroxylations at carbons 21 and 11 to corticosterone, which is further modified by hydroxylation and oxydoreduction at carbon 18 to yield aldosterone, a mineralcorticoid. Cortisol, the main glucocorticoid, is formed from 17alpha-hydroxyprogesterone with 11-deoxycortisol as an intermediate. (ii) Male hormone testosterone is formed from pregnenolone by two pathways, delta5 pathway via dehydroepiandrosterone and delta4 pathway via androstenedione. The enzyme CYP17A1 is responsible for the 17,20 lyase and 17alpha-hydroxylase activities in respective pathways. (iii) Female hormones estrone and estradiol are formed from testosterone and 4-androstene-3,17-dione by oxidative removal of the C19 methyl group and subsequent aromatization of ring A. In addition to these three groups, recent studies show that there is another group, termed neurosteroids, synthesized in the brain rather than the peripheral endocrine gland.
